Pathway: Glyoxylate and dicarboxylate metabolism - Pseudomonas pergaminensis
KEGG pathway ppeg00630
Organism: Pseudomonas pergaminensis (Prokaryotes > Bacteria > other Gammaproteobacteria > Pseudomonas)
Derived from the reference map by orthology, which does not show that the pathway is active here.
Only part of this genome's gene assignments is listed here.
Class: Metabolism > Carbohydrate metabolism

Glyoxylate cycle (module M00012, partly present):
1. Acetyl-CoA + Oxaloacetate <=> Citrate. Citrate + CoA <=> Acetyl-CoA + H2O + Oxaloacetate (R00351, EC 2.3.3.1, 2.3.3.5). Catalysed by citrate synthase: gltA (KUA23_09380); 2-methylcitrate synthase: prpC (KUA23_22575).
2. Citrate <=> cis-Aconitate. Citrate <=> cis-Aconitate + H2O (R01325, EC 4.2.1.3). Catalysed by aconitate hydratase 2 / 2-methylisocitrate dehydratase: acnB (KUA23_16580); aconitate hydratase A / 2-methylisocitrate dehydratase: acnA (KUA23_07815).
3. cis-Aconitate <=> Isocitrate. Isocitrate <=> cis-Aconitate + H2O (R01900, EC 4.2.1.3). Catalysed by aconitate hydratase 2 / 2-methylisocitrate dehydratase: acnB; aconitate hydratase A / 2-methylisocitrate dehydratase: acnA.
4. Isocitrate => Glyoxylate. Isocitrate <=> Succinate + Glyoxylate (R00479, EC 4.1.3.1). Catalysed by isocitrate/methylisocitrate lyase: aceA (KUA23_18015).
5. Acetyl-CoA + Glyoxylate <=> (S)-Malate. (S)-Malate + CoA <=> Acetyl-CoA + H2O + Glyoxylate (R00472, EC 2.3.3.9). Catalysed by malate synthase: KUA23_27510.
6. (S)-Malate <=> Oxaloacetate. Reaction R00342.

Further reactions:
Acetyl-CoA => Acetoacetyl-CoA. 2 Acetyl-CoA <=> CoA + Acetoacetyl-CoA (R00238, EC 2.3.1.9). Catalysed by acetyl-CoA C-acetyltransferase: KUA23_03415, KUA23_10720, KUA23_15390, KUA23_16760.
Hydrogen peroxide => Oxygen. 2 Hydrogen peroxide <=> Oxygen + 2 H2O (R00009, EC 1.11.1.6). Catalysed by catalase: katB (KUA23_26015).
Glycine => L-Serine. 5,10-Methylenetetrahydrofolate + Glycine + H2O <=> Tetrahydrofolate + L-Serine (R00945, EC 2.1.2.1). Catalysed by glycine hydroxymethyltransferase: glyA (KUA23_25980), glyA (KUA23_27655).
Hydroxypyruvate => D-Glycerate. D-Glycerate + NAD+ <=> Hydroxypyruvate + NADH + H+ (R01388, EC 1.1.1.29, 1.1.1.81). Catalysed by glycerate dehydrogenase: KUA23_04820; glyoxylate/hydroxypyruvate/2-ketogluconate reductase: KUA23_05035.
Hydroxypyruvate => D-Glycerate. D-Glycerate + NADP+ <=> Hydroxypyruvate + NADPH + H+ (R01392, EC 1.1.1.79, 1.1.1.81). Catalysed by glyoxylate/hydroxypyruvate/2-ketogluconate reductase: KUA23_05035.
Glycine => Ammonia. Glycine + Tetrahydrofolate + NAD+ <=> 5,10-Methylenetetrahydrofolate + Ammonia + CO2 + NADH + H+ (R01221, EC 1.4.1.27). Catalysed by glycine cleavage system P protein (glycine dehydrogenase): gcvP (KUA23_24030); dihydrolipoyl dehydrogenase: lpdA (KUA23_09415), lpdA (KUA23_19590); glycine cleavage system T protein (aminomethyltransferase): gcvT (KUA23_24040), gcvT (KUA23_28745); glycine cleavage system H protein: gcvH (KUA23_24025), gcvH (KUA23_28740).
Glyoxylate => 2-Hydroxy-3-oxopropanoate. 2 Glyoxylate <=> 2-Hydroxy-3-oxopropanoate + CO2 (R00013, EC 4.1.1.47). Catalysed by tartronate-semialdehyde synthase: gcl (KUA23_09315).
Glycolaldehyde <=> Glycolate. Glycolaldehyde + NAD+ + H2O <=> Glycolate + NADH + H+ (R01333, EC 1.2.1.21). Catalysed by lactaldehyde dehydrogenase / glycolaldehyde dehydrogenase: aldA (KUA23_13205).
Glycolate <=> Glyoxylate. Glycolate + NADP+ <=> Glyoxylate + NADPH + H+ (R00465, EC 1.1.1.79). Catalysed by glyoxylate/hydroxypyruvate/2-ketogluconate reductase: KUA23_05035.
Glycolate <=> Glyoxylate. Glycolate + NAD+ <=> Glyoxylate + NADH + H+ (R00717, EC 1.1.1.29). Catalysed by glycerate dehydrogenase: KUA23_04820.
L-Glutamate => L-Glutamine. ATP + L-Glutamate + Ammonia <=> ADP + Orthophosphate + L-Glutamine (R00253, EC 6.3.1.2). Catalysed by glutamine synthetase: glnA (KUA23_01735), KUA23_07665, KUA23_10785, KUA23_11980, KUA23_28620, KUA23_28625.
D-Glycerate => 2-Phospho-D-glycerate. D-Glycerate + ATP <=> 2-Phospho-D-glycerate + ADP (R08572, EC 2.7.1.165). Catalysed by glycerate 2-kinase: KUA23_15510; glycerate 2-kinase: KUA23_09300.
Acetate => Acetyl-CoA. ATP + Acetate + CoA <=> AMP + Diphosphate + Acetyl-CoA (R00235, EC 6.2.1.1). Catalysed by acetyl-CoA synthetase: KUA23_18555, acs (KUA23_23320), acs (KUA23_25610).
N-Formylderivatives => Formate. Formamide + H2O <=> Formate + Ammonia (R00524, EC 3.5.1.49). Catalysed by formamidase: KUA23_05365, fmdA (KUA23_11525).
N-Formylderivatives => Formate. N-Formyl-L-glutamate + H2O <=> Formate + L-Glutamate (R00525, EC 3.5.1.68). Catalysed by N-formylglutamate deformylase: hutG (KUA23_01850).
N-Formylderivatives => Formate. 10-Formyltetrahydrofolate + H2O <=> Formate + Tetrahydrofolate (R00944, EC 3.5.1.10). Catalysed by formyltetrahydrofolate deformylase: purU (KUA23_24235), purU (KUA23_27630).
N-Formylderivatives => Formate. L-Formylkynurenine + H2O <=> Formate + L-Kynurenine (R01959, EC 3.5.1.9). Catalysed by arylformamidase: kynB (KUA23_25380).

Modules complete in this genome:
Glycine cleavage system (M00621)
